A KEGG organism pathway
Organism: Anastrepha ludens (Mexican fruit fly) (Eukaryotes > Animals > Insects > Diptera)
Genes are placed on KEGG's reference pathway by orthology. The organism may not use every step.

Reaction sequence 1
Step 1: L-Tyrosine <=> 3-(4-Hydroxyphenyl)pyruvate. L-Tyrosine + 2-Oxoglutarate <=> 3-(4-Hydroxyphenyl)pyruvate + L-Glutamate (R00734, EC 2.6.1.1, 2.6.1.5). Catalysed by tyrosine aminotransferase: Tat (128857140); aspartate aminotransferase, cytoplasmic: Got1 (128862508); aspartate aminotransferase, mitochondrial: 128865364, 128865365.
Step 2: 3-(4-Hydroxyphenyl)pyruvate => Homogentisate. 3-(4-Hydroxyphenyl)pyruvate + Oxygen <=> Homogentisate + CO2 (R02521, EC 1.13.11.27). Catalysed by 4-hydroxyphenylpyruvate dioxygenase: 128860122.
Step 3: Homogentisate => 4-Maleylacetoacetate. Homogentisate + Oxygen <=> 4-Maleylacetoacetate (R02519, EC 1.13.11.5). Catalysed by homogentisate 1,2-dioxygenase: hgo (128863449).
Step 4: 4-Maleylacetoacetate <=> 4-Fumarylacetoacetate (R03181, EC 5.2.1.2). Catalysed by maleylacetoacetate isomerase: 128855016, 128855017.
Step 5: 4-Fumarylacetoacetate => Acetoacetate + Fumarate. Acetoacetate + Fumarate <=> 4-Fumarylacetoacetate + H2O (R01364, EC 3.7.1.2). Catalysed by fumarylacetoacetase: Faa (128859809).

Reaction sequence 2 (genes listed for only part of it)
Step 1: L-Tyrosine => 3,4-Dihydroxy-L-phenylalanine. L-Tyrosine + Oxygen <=> 3,4-Dihydroxy-L-phenylalanine + H2O (R00731, EC 1.14.18.1). Catalysed by tyrosinase: 128866785, 128868546, 128868547. Alternatively: Tetrahydrobiopterin + L-Tyrosine + Oxygen <=> 3,4-Dihydroxy-L-phenylalanine + Dihydrobiopterin + H2O (R01815, EC 1.14.16.2). Catalysed by tyrosine 3-monooxygenase: ple (128861637).
Step 2: 3,4-Dihydroxy-L-phenylalanine => Dopamine. 3,4-Dihydroxy-L-phenylalanine <=> Dopamine + CO2 (R02080, EC 4.1.1.28). Catalysed by aromatic-L-amino-acid/L-tryptophan decarboxylase: 128864253.
Step 3: Dopamine => L-Noradrenaline. Dopamine + 2 Ascorbate + Oxygen <=> L-Noradrenaline + 2 Monodehydroascorbate + H2O (R02535, EC 1.14.17.1). Catalysed by dopamine beta-monooxygenase: Tbh (128864201).
Step 4: L-Noradrenaline => L-Adrenaline. Reaction R02533. No gene is listed for this step.

Further reactions
  3,4-Dihydroxy-L-phenylalanine => 3,4-Dihydroxyphenylacetaldehyde. 3,4-Dihydroxy-L-phenylalanine + Oxygen + H2O <=> 3,4-Dihydroxyphenylacetaldehyde + CO2 + Ammonia + Hydrogen peroxide (R11916, EC 4.1.1.107). Catalysed by 3,4-dihydroxyphenylacetaldehyde synthase: 128863578, amd (128864503).
  3,4-Dihydroxyphenylacetaldehyde => 3,4-Dihydroxyphenylacetate. 3,4-Dihydroxyphenylacetaldehyde + NAD+ + H2O <=> 3,4-Dihydroxyphenylacetate + NADH + H+ (R03300, EC 1.2.1.5). Catalysed by aldehyde dehydrogenase (NAD(P)+): Aldh-III (128868690).
  3,4-Dihydroxyphenylacetaldehyde => 3,4-Dihydroxyphenylacetate. 3,4-Dihydroxyphenylacetaldehyde + NADP+ + H2O <=> 3,4-Dihydroxyphenylacetate + NADPH + H+ (R03302, EC 1.2.1.5). Catalysed by aldehyde dehydrogenase (NAD(P)+): Aldh-III.
  L-Dopachrome <=> 5,6-Dihydroxyindole-2-carboxylate (R03673, EC 5.3.3.12). Catalysed by dopachrome tautomerase: 128855437.
  5,6-Dihydroxyindole => Indole-5,6-quinone. 2 5,6-Dihydroxyindole + Oxygen <=> 2 Indole-5,6-quinone + 2 H2O (R04884, EC 1.14.18.1). Catalysed by tyrosinase: 128866785, 128868546, 128868547.
  L-Tyrosine => Tyramine. L-Tyrosine <=> Tyramine + CO2 (R00736, EC 4.1.1.28). Catalysed by aromatic-L-amino-acid/L-tryptophan decarboxylase: 128864253.
  Tyramine => 4-Hydroxyphenylacetaldehyde. Tyramine + H2O + Oxygen <=> 4-Hydroxyphenylacetaldehyde + Ammonia + Hydrogen peroxide (R02382, EC 1.4.3.4). Catalysed by monoamine oxidase: shps (128860817).
  4-Hydroxyphenylacetaldehyde <=> 4-Hydroxyphenylacetate. 4-Hydroxyphenylacetaldehyde + NAD+ + H2O <=> 4-Hydroxyphenylacetate + NADH + H+ (R02695, EC 1.2.1.5). Catalysed by aldehyde dehydrogenase (NAD(P)+): Aldh-III.
  3-Fumarylpyruvate => Pyruvate + Fumarate. 3-Fumarylpyruvate + H2O <=> Fumarate + Pyruvate (R01085, EC 3.7.1.5). Catalysed by acylpyruvate hydrolase: 128856443.
  4-Hydroxyphenylacetaldehyde <=> 4-Hydroxyphenylacetate. 4-Hydroxyphenylacetaldehyde + NADP+ + H2O <=> 4-Hydroxyphenylacetate + NADPH + H+ (R02697, EC 1.2.1.5). Catalysed by aldehyde dehydrogenase (NAD(P)+): Aldh-III.
  L-Tyrosine => Dopaquinone. 3,4-Dihydroxy-L-phenylalanine + L-Tyrosine + Oxygen <=> Dopaquinone + 3,4-Dihydroxy-L-phenylalanine + H2O (R02078, EC 1.14.18.1). Catalysed by tyrosinase: 128866785, 128868546, 128868547.
  Dopamine => 3,4-Dihydroxyphenylacetaldehyde. Dopamine + H2O + Oxygen <=> 3,4-Dihydroxyphenylacetaldehyde + Ammonia + Hydrogen peroxide (R04300, EC 1.4.3.4). Catalysed by monoamine oxidase: shps.
  3-Methoxytyramine => 3-Methoxy-4-hydroxyphenylacetaldehyde. 3-Methoxytyramine + H2O + Oxygen <=> 3-Methoxy-4-hydroxyphenylacetaldehyde + Hydrogen peroxide + Ammonia (R04890, EC 1.4.3.4). Catalysed by monoamine oxidase: shps.
  3-Methoxy-4-hydroxyphenylacetaldehyde => Homovanillate. 3-Methoxy-4-hydroxyphenylacetaldehyde + NAD+ + H2O <=> Homovanillate + NADH + H+ (R04888, EC 1.2.1.5). Catalysed by aldehyde dehydrogenase (NAD(P)+): Aldh-III.
  3-Methoxy-4-hydroxyphenylacetaldehyde => Homovanillate. 3-Methoxy-4-hydroxyphenylacetaldehyde + NADP+ + H2O <=> Homovanillate + NADPH + H+ (R04889, EC 1.2.1.5). Catalysed by aldehyde dehydrogenase (NAD(P)+): Aldh-III.
  L-Noradrenaline => 3,4-Dihydroxymandelaldehyde. L-Noradrenaline + H2O + Oxygen <=> 3,4-Dihydroxymandelaldehyde + Ammonia + Hydrogen peroxide (R02532, EC 1.4.3.4). Catalysed by monoamine oxidase: shps.
  3,4-Dihydroxymandelaldehyde <=> 3,4-Dihydroxymandelate. 3,4-Dihydroxymandelaldehyde + NAD+ + H2O <=> 3,4-Dihydroxymandelate + NADH + H+ (R04882, EC 1.2.1.5). Catalysed by aldehyde dehydrogenase (NAD(P)+): Aldh-III.
  3,4-Dihydroxymandelaldehyde <=> 3,4-Dihydroxymandelate. 3,4-Dihydroxymandelaldehyde + NADP+ + H2O <=> 3,4-Dihydroxymandelate + NADPH + H+ (R04883, EC 1.2.1.5). Catalysed by aldehyde dehydrogenase (NAD(P)+): Aldh-III.
  L-Normetanephrine => 3-Methoxy-4-hydroxyphenylglycolaldehyde. L-Normetanephrine + H2O + Oxygen <=> 3-Methoxy-4-hydroxyphenylglycolaldehyde + Ammonia + Hydrogen peroxide (R04893, EC 1.4.3.4). Catalysed by monoamine oxidase: shps.
  3-Methoxy-4-hydroxyphenylglycolaldehyde => 3-Methoxy-4-hydroxymandelate. 3-Methoxy-4-hydroxyphenylglycolaldehyde + NAD+ + H2O <=> 3-Methoxy-4-hydroxymandelate + NADH + H+ (R04891, EC 1.2.1.5). Catalysed by aldehyde dehydrogenase (NAD(P)+): Aldh-III.
  3-Methoxy-4-hydroxyphenylglycolaldehyde => 3-Methoxy-4-hydroxymandelate. 3-Methoxy-4-hydroxyphenylglycolaldehyde + NADP+ + H2O <=> 3-Methoxy-4-hydroxymandelate + NADPH + H+ (R04892, EC 1.2.1.5). Catalysed by aldehyde dehydrogenase (NAD(P)+): Aldh-III.
  L-Adrenaline => 3,4-Dihydroxymandelaldehyde. L-Adrenaline + H2O + Oxygen <=> 3,4-Dihydroxymandelaldehyde + Methylamine + Hydrogen peroxide (R02919, EC 1.4.3.4). Catalysed by monoamine oxidase: shps.
  L-Metanephrine => 3-Methoxy-4-hydroxyphenylglycolaldehyde. L-Metanephrine + H2O + Oxygen <=> 3-Methoxy-4-hydroxyphenylglycolaldehyde + Hydrogen peroxide + Methylamine (R04894, EC 1.4.3.4). Catalysed by monoamine oxidase: shps.
  3,4-Dihydroxyphenylethyleneglycol <=> 3,4-Dihydroxymandelaldehyde. 3,4-Dihydroxyphenylethyleneglycol + NAD+ <=> 3,4-Dihydroxymandelaldehyde + NADH + H+ (R04880, EC 1.1.1.1). Catalysed by alcohol dehydrogenase: 128855490, 128859847, 128859858, 128860275, 128863061; S-(hydroxymethyl)glutathione dehydrogenase / alcohol dehydrogenase: Fdh (128862984).

Other genes on the map
  Tdc2 (128868026): tyrosine decarboxylase [K22329; EC 4.1.1.25]

The pathway described above: Tyrosine metabolism - Anastrepha ludens (Mexican fruit fly)
KEGG pathway alud00350
Class: Metabolism > Amino acid metabolism

Modules complete in this genome
  Tyrosine degradation, tyrosine => homogentisate (M00044)
